7,8-dihydroneopterin triphosphate biosynthesis in Vibrio tetraodonis subsp. pristinus

Class: Cofactor biosynthesis. Proteins placed by automatic annotation (unreviewed entries).

Sub-pathway: 7,8-dihydroneopterin triphosphate from GTP
Step 1 of 1: GTP cyclohydrolase I (EC 3.5.4.16). Genes: folE (GTG28_14095, A0A6L8LW65), folE (GTG28_13240, A0A6L8M3F8)
  GTP + H2O = 7,8-dihydroneopterin 3'-triphosphate + formate + H(+) [RHEA:17473]
